Malonyl-CoA biosynthesis in Salmonirosea aquatica

Class: Lipid metabolism. Proteins placed by automatic annotation (unreviewed entries).

Sub-pathway: malonyl-CoA from acetyl-CoA
Step 1 of 1: biotin carboxylase (EC 6.3.4.14). Genes: accC (GBK04_13085, A0A7C9F962)
  N(6)-biotinyl-L-lysyl-[protein] + hydrogencarbonate + ATP = N(6)-carboxybiotinyl-L-lysyl-[protein] + ADP + phosphate + H(+) [RHEA:13501]
Step 1 of 1: acetyl-CoA carboxytransferase (EC 2.1.3.15). Genes: accA (GBK04_01110, A0A7C9BD41)
  N(6)-carboxybiotinyl-L-lysyl-[protein] + acetyl-CoA = N(6)-biotinyl-L-lysyl-[protein] + malonyl-CoA [RHEA:54728]

Not placed at a step:
Other members. Genes: accC (GBK04_20185, A0A7C9FAH0)
